Organism: Amborella trichopoda
Source: MapMan bin assignment (PLAZA 5.0)

Genes assigned to this bin (1):
- ATR0618G409

MapMan bin: Photosynthesis > photophosphorylation > chlororespiration > NADH dehydrogenase-like (NDH) complex > assembly and maintenance > assembly factor (PQL3)
Identifier: 1.1.8.1.6.11
Parent bin: Photosynthesis > photophosphorylation > chlororespiration > NADH dehydrogenase-like (NDH) complex > assembly and maintenance
